Lactobacillus nantensis DSM 16982 (Tjmoutinho/Lactobacillus): Porphyrin and chlorophyll metabolism
Organism: Companilactobacillus nantensis
16 reactions and 2 genes.
The model file names no subsystems; reactions are grouped by the subsystem or pathway that their identifiers have in BiGG, VMH, KEGG or MetaCyc, so a group may be only a fragment of its pathway.

reaction | equation | compartment | EC | gene rule | PMID
rxn06979_c: cobyrinate:L-glutamine amido-ligase (ADP-forming) | 2 H2O + 2 ATP + 2 L-Glutamine + Cobyrinate <=> 2 ADP + 2 Phosphate + 2 L-Glutamate + 2 H+ + Cob(II)yrinate diamide | cytosol | 6.3.5.11 | 1423774_._3_._peg_._242 | -
rxn06937_c: L-Glutamate:tRNA(Glu) ligase (AMP-forming) | ATP + L-Glutamate + tRNA-Glu => PPi + AMP + H+ + L-Glutamyl-tRNA-Glu | cytosol | 6.1.1.17, 6.1.1.24 | 1423774_._3_._peg_._616 | -
rxn02897_c: Nicotinate-nucleotide:dimethylbenzimidazole phospho-D-ribosyltransferase | Nicotinate ribonucleotide + Dimethylbenzimidazole => H+ + Niacin + alpha-Ribazole 5'-phosphate | cytosol | 2.4.2.21 | - | -
rxn03150_c: alpha-ribazole 5-phosphate phosphatase | H2O + alpha-Ribazole 5'-phosphate => Phosphate + alpha-Ribazole | cytosol | 3.1.3.73 | - | -
rxn03538_c: Adenosylcobalamin 5'-phosphate synthase | alpha-Ribazole + Adenosylcobinamide-GDP => H+ + GMP + Calomide | cytosol | 2.7.8.26 | - | -
rxn05029_c: ATP:cobinamide Cobeta-adenosyltransferase | ATP + H+ + Cobinamide => Triphosphate + Adenosyl cobinamide | cytosol | 2.5.1.17 | - | -
rxn04413_c: rxn04413 | GTP + Adenosyl cobinamide => GDP + H+ + Adenosyl cobinamide phosphate | cytosol | 2.7.1.156 | - | -
rxn03537_c: Adenosyl cobinamide phosphate guanyltransferase | GTP + Adenosyl cobinamide phosphate => PPi + H+ + Adenosylcobinamide-GDP | cytosol | 2.7.7.62 | - | -
rxn00056_c: Fe(II):oxygen oxidoreductase | 2 H2O + 4 fe3 => O2 + 4 H+ + 4 Fe2+ | cytosol | 1.16.3.1 | - | -
rxn02056_c: S-Adenosyl-L-methionine:uroporphyrin-III C-methyltransferase | Sirohydrochlorin + Fe2+ => 2 H+ + Siroheme | cytosol | 4.99.1.4 | - | -
rxn00224_c: protoheme ferro-lyase (protoporphyrin-forming) | Heme + 2 H+ => Protoporphyrin + Fe2+ | cytosol | 4.99.1.1 | - | -
rxn02304_c: Protoporphyrinogen-IX:oxygen oxidoreductase | 6 H2O + 2 Protoporphyrin => 3 O2 + 2 ProtoporphyrinogenIX | cytosol | 1.3.3.4 | - | -
rxn02303_c: Coproporphyrinogen:oxygen oxidoreductase(decarboxylating) | 2 H2O + 2 CO2 + ProtoporphyrinogenIX => O2 + 2 H+ + CoproporphyrinogenIII | cytosol | 1.3.3.3 | - | -
rxn02288_c: Uroporphyrinogen-III carboxy-lyase | 4 CO2 + CoproporphyrinogenIII => 4 H+ + UroporphyrinogenIII | cytosol | 4.1.1.37 | - | -
rxn02287_c: S-Adenosyl-L-methionine:uroporphyrin-III C-methyltransferase | 2 S-Adenosyl-L-methionine + UroporphyrinogenIII => 2 S-Adenosyl-homocysteine + H+ + Precorrin 2 | cytosol | 2.1.1.107 | - | -
rxn02774_c: S-Adenosyl-L-methionine:uroporphyrin-III C-methyltransferase | NAD + Precorrin 2 => NADH + 2 H+ + Sirohydrochlorin | cytosol | 1.3.1.76 | - | -

Genes: 1423774_._3_._peg_._616, 1423774_._3_._peg_._242